# Riboflavin metabolism - Eubacterium eligens
KEGG pathway eel00740
Organism: Eubacterium eligens (Prokaryotes > Bacteria > Clostridia > Lachnospira)
The steps and any description are KEGG's general ones. This genome's genes are matched to them by orthology.
Class: Metabolism > Metabolism of cofactors and vitamins

Riboflavin biosynthesis, plants and bacteria, GTP => riboflavin/FMN/FAD (module M00125, partly present)
1. GTP => 2,5-Diamino-6-(5-phospho-D-ribosylamino)pyrimidin-4(3H)-one. GTP + 4 H2O <=> Formate + 2,5-Diamino-6-(5-phospho-D-ribosylamino)pyrimidin-4(3H)-one + 2 Orthophosphate (R00425, EC 3.5.4.25). Catalysed by 3,4-dihydroxy 2-butanone 4-phosphate synthase / GTP cyclohydrolase II: EUBELI_20112.
2. 2,5-Diamino-6-(5-phospho-D-ribosylamino)pyrimidin-4(3H)-one => 5-Amino-6-(5'-phosphoribosylamino)uracil. 2,5-Diamino-6-(5-phospho-D-ribosylamino)pyrimidin-4(3H)-one + H2O <=> 5-Amino-6-(5'-phosphoribosylamino)uracil + Ammonia (R03459, EC 3.5.4.26). Catalysed by diaminohydroxyphosphoribosylaminopyrimidine deaminase / 5-amino-6-(5-phosphoribosylamino)uracil reductase: EUBELI_20114.
3. 5-Amino-6-(5'-phosphoribosylamino)uracil => 5-Amino-6-(5'-phospho-D-ribitylamino)uracil. 5-Amino-6-(5'-phospho-D-ribitylamino)uracil + NADP+ <=> 5-Amino-6-(5'-phosphoribosylamino)uracil + NADPH + H+ (R03458, EC 1.1.1.193). Catalysed by diaminohydroxyphosphoribosylaminopyrimidine deaminase / 5-amino-6-(5-phosphoribosylamino)uracil reductase: EUBELI_20114.
4. 5-Amino-6-(5'-phospho-D-ribitylamino)uracil => 5-Amino-6-(1-D-ribitylamino)uracil. Reaction R07280. No gene is listed for this step.
5. New starting compound: D-Ribulose 5-phosphate => L-3,4-Dihydroxybutan-2-one 4-phosphate. D-Ribulose 5-phosphate <=> L-3,4-Dihydroxybutan-2-one 4-phosphate + Formate (R07281, EC 4.1.99.12). Catalysed by 3,4-dihydroxy 2-butanone 4-phosphate synthase / GTP cyclohydrolase II: EUBELI_20112.
6. 5-Amino-6-(1-D-ribitylamino)uracil + L-3,4-Dihydroxybutan-2-one 4-phosphate => 6,7-Dimethyl-8-(D-ribityl)lumazine. 5-Amino-6-(1-D-ribitylamino)uracil + L-3,4-Dihydroxybutan-2-one 4-phosphate <=> 6,7-Dimethyl-8-(D-ribityl)lumazine + 2 H2O + Orthophosphate (R04457, EC 2.5.1.78). Catalysed by 6,7-dimethyl-8-ribityllumazine synthase: EUBELI_20111.
7. 6,7-Dimethyl-8-(D-ribityl)lumazine => Riboflavin. 2 6,7-Dimethyl-8-(D-ribityl)lumazine <=> Riboflavin + 5-Amino-6-(1-D-ribitylamino)uracil (R00066, EC 2.5.1.9). Catalysed by riboflavin synthase: EUBELI_20113.
8. Riboflavin => FMN. ATP + Riboflavin <=> ADP + FMN (R00549, EC 2.7.1.26). Catalysed by riboflavin kinase / FMN adenylyltransferase: EUBELI_00898.
9. FMN => FAD. ATP + FMN <=> Diphosphate + FAD (R00161, EC 2.7.7.2). Catalysed by riboflavin kinase / FMN adenylyltransferase: EUBELI_00898.

Further reactions
Dimethylallyl diphosphate => Dimethylallyl phosphate. Dimethylallyl diphosphate + H2O <=> Dimethylallyl phosphate + Orthophosphate (R12896, EC 3.6.1.-). Catalysed by ADP-ribose diphosphatase: EUBELI_01116, EUBELI_01462.
